# Sulfoquinovose metabolism - Porphyrobacter sp. LM 6
KEGG pathway porl00566
Organism: Porphyrobacter sp. LM 6 (Prokaryotes > Bacteria > Alphaproteobacteria > Porphyrobacter)
The steps and any description are KEGG's general ones. This genome's genes are matched to them by orthology.
Class: Metabolism > Carbohydrate metabolism

## Reactions
* 6-Dehydro-D-glucose => D-Glucose. D-Glucose + NADP+ <=> 6-Dehydro-D-glucose + NADPH + H+ (R12997, EC 1.1.1.432). Catalysed by 6-dehydroglucose reductase: BG023_111166.
* (2R)-3-Sulfolactate <=> 3-Sulfopyruvate. (2R)-3-Sulfolactate + NAD+ <=> 3-Sulfopyruvate + NADH + H+ (R07136, EC 1.1.1.37). Catalysed by malate dehydrogenase: BG023_112265.

## Other genes on the map
* BG023_111164: alpha-glucosidase [K15922; EC 3.2.1.199]
* BG023_111167: alkanesulfonate monooxygenase [K26058; EC 1.14.14.181]

## Compounds on the reference map, across all species
Pyruvate; UDP-glucose; D-Glucose; Sulfite; D-Glucose 1-phosphate; D-Xylulose 5-phosphate; Sulfoacetaldehyde; 2-Hydroxyethanesulfonate; Hydroxyacetone; 3-Sulfopyruvate; HSO3-; (S)-3-Sulfolactate; UDP-6-sulfoquinovose; (2R)-3-Sulfolactate; Sulfoquinovosyldiacylglycerol; Sulfoacetate; (R)-2,3-Dihydroxypropane-1-sulfonate; Sulfoacetyl-CoA; 6-Deoxy-6-sulfo-D-fructose; 6-Deoxy-6-sulfo-D-fructose 1-phosphate; 6-Deoxy-6-sulfo-D-glucono-1,5-lactone; 2-Dehydro-3,6-dideoxy-6-sulfo-D-gluconate; (2S)-3-Sulfolactaldehyde; 6-Deoxy-6-sulfo-D-gluconate; 6-Sulfo-alpha-D-quinovose; 6-Sulfo-beta-D-quinovose; (2S)-2,3-Dihydroxypropane-1-sulfonate; 3-Oxopropane-1-sulfonate; 6-Dehydro-D-glucose; 4-Deoxy-4-sulfo-D-erythrose; 4-Deoxy-4-sulfo-D-erythrulose; 3-Hydroxypropane-1-sulfonate; 3-Sulfopropionyl-CoA; 3-Sulfopropionate; 2-Oxo-3-hydroxypropane-1-sulfonate; 2-Dehydro-3,6-dideoxy-6-sulfo-D-galactonate; 6-Deoxy-6-sulfo-D-galactonate; Sulfofucose; 6-Deoxy-6-sulfo-D-galactono-1,5-lactone

## Related pathways
* Glycolysis / Gluconeogenesis; Taurine and hypotaurine metabolism; Pyruvate metabolism; Propanoate metabolism; Sulfur metabolism
